L-histidine degradation into L-glutamate in Catellatospora coxensis

Class: Amino-acid degradation. Proteins placed by automatic annotation (unreviewed entries).

Sub-pathway: N-formimidoyl-L-glutamate from L-histidine
Step 1 of 3: histidine ammonia-lyase (EC 4.3.1.3). Genes: hutH (Cco03nite_54100, A0A8J3L6D2)
  L-histidine = trans-urocanate + NH4(+) [RHEA:21232]
Step 2 of 3: urocanate hydratase (EC 4.2.1.49). Genes: hutU (Cco03nite_54060, A0A8J3L521)
  4-imidazolone-5-propanoate = trans-urocanate + H2O [RHEA:13101]
Step 3 of 3: imidazolonepropionase (EC 3.5.2.7). Genes: hutI (Cco03nite_54090, A0A8J3L451)
  4-imidazolone-5-propanoate + H2O = N-formimidoyl-L-glutamate [RHEA:23660]
